Organism: Dictyoglomus thermophilum H-6-12 ATCC 35947, genome GCF_000020965.1 (Other_Bacteria); 6 of 16 orthologous groups of one pathway present.

- Icd, Isocitrate dehydrogenase (COG0538; EC 1.1.1.42): DICTH_RS09390 (WP_012547826.1, 402 aa)
  D-threo-isocitrate + NADP(+) = 2-oxoglutarate + CO2 + NADPH
- LeuB, Isocitrate dehydrogenase (COG0473; EC 1.1.1.42): DICTH_RS05160 (WP_012548280.1, 363 aa)
  D-threo-isocitrate + NADP(+) = 2-oxoglutarate + CO2 + NADPH
- SdhA, Succinate dehydrogenase, flavoprotein subunit (COG1053; EC 1.3.5.1): DICTH_RS01510 (WP_012547615.1, 588 aa)
  a quinone + succinate = fumarate + a quinol
- TtdA, Fumarate hydratase class I, N-terminal domain (COG1951; EC 4.2.1.2): DICTH_RS05905 (WP_012547573.1, 280 aa)
  (S)-malate = fumarate + H2O
- FumA, Fumarate hydratase class I, C-terminal domain (COG1838; EC 4.2.1.2): DICTH_RS05900 (WP_012547821.1, 174 aa)
  (S)-malate = fumarate + H2O
- Mdh, Malate dehydrogenase (COG0039; EC 1.1.1.37): DICTH_RS02550 (WP_012546891.1, 318 aa)
  (S)-malate + NAD(+) = oxaloacetate + NADH + H(+)
Not found in this genome: GltA (COG0372), AcnA (COG1048), AcnB (COG1049), IcdM (COG2838), SucA (COG0567), SucD (COG0074), SucC (COG0045), SdhB/FrdB (COG0479), FumC (COG0114), AllD (COG2055)

Pathway or system: TCA cycle.
